Organism: Williamsia sterculiae. Proteins placed by automatic annotation (unreviewed entries).

Member: molybdopterin molybdotransferase (EC 2.10.1.1). Genes: SAMN05445060_0735 (A0A1N7DLU9), SAMN05445060_1682 (A0A1N7EZU2), SAMN05445060_1878 (A0A1N7F6V9)
  adenylyl-molybdopterin + molybdate = Mo-molybdopterin + AMP + H(+) [RHEA:35047]
Member: GTP 3',8-cyclase (EC 4.1.99.22). Genes: moaA (SAMN05445060_3160, A0A1N7GW14)
  GTP + AH2 + S-adenosyl-L-methionine = (8S)-3',8-cyclo-7,8-dihydroguanosine 5'-triphosphate + 5'-deoxyadenosine + L-methionine + A + H(+) [RHEA:49576]
Member: cyclic pyranopterin monophosphate synthase (EC 4.6.1.17). Genes: moaC (SAMN05445060_3165, A0A1N7GW72)
  (8S)-3',8-cyclo-7,8-dihydroguanosine 5'-triphosphate = cyclic pyranopterin phosphate + diphosphate [RHEA:49580]
Other members. Genes: SAMN05445060_3164 (A0A1N7GW54)

Pathway: molybdopterin biosynthesis (cofactor biosynthesis) in Williamsia sterculiae.
